# FGFR1
Organism: Pan troglodytes

Receptors in cell-cell communication lists:
- NRP1: listed by ConnectomeDB2025; inferred from the human pair; PMID 15695515